MapMan bin: Photosynthesis > photophosphorylation > cytochrome b6/f complex > assembly > CCS cytochrome f/c6 maturation system (system II) > assembly factor (Ccs5/CcdA)
Species: Tripterygium wilfordii
Database: MapMan bin assignment (PLAZA 5.0)
Identifier: 1.1.2.9.2.3
Parent bin: Photosynthesis > photophosphorylation > cytochrome b6/f complex > assembly > CCS cytochrome f/c6 maturation system (system II)

Genes assigned to this bin (1):
- TWI38G1683
